# Galactose metabolism - Rhodopseudomonas boonkerdii
KEGG pathway rbk00052
Organism: Rhodopseudomonas boonkerdii (Prokaryotes > Bacteria > Alphaproteobacteria > Rhodopseudomonas)
The steps and any description are KEGG's general ones. This genome's genes are matched to them by orthology.
Class: Metabolism > Carbohydrate metabolism

Reactions
* UDP-alpha-D-galactose <=> UDP-glucose. UDP-glucose <=> UDP-alpha-D-galactose (R00291, EC 5.1.3.2). Catalysed by UDP-glucose 4-epimerase: galE (E0H22_09465), galE (E0H22_09535), E0H22_14790, E0H22_22805.
* 2-Dehydro-3-deoxy-D-galactonate => 2-Dehydro-3-deoxy-6-phospho-D-galactonate. ATP + 2-Dehydro-3-deoxy-D-galactonate <=> ADP + 2-Dehydro-3-deoxy-6-phospho-D-galactonate (R03387, EC 2.7.1.58). Catalysed by 2-dehydro-3-deoxygalactonokinase: E0H22_07985.
* 2-Dehydro-3-deoxy-6-phospho-D-galactonate => D-Glyceraldehyde 3-phosphate. 2-Dehydro-3-deoxy-6-phospho-D-galactonate <=> Pyruvate + D-Glyceraldehyde 3-phosphate (R01064, EC 4.1.2.21). Catalysed by 2-dehydro-3-deoxyphosphogalactonate aldolase: E0H22_07980.
* Sucrose => D-Glucose + D-Fructose. Sucrose + H2O <=> D-Fructose + D-Glucose (R00801, EC 3.2.1.20). Catalysed by alpha-glucosidase: E0H22_19740.
* D-Glucose 1-phosphate <=> UDP-glucose. UTP + D-Glucose 1-phosphate <=> Diphosphate + UDP-glucose (R00289, EC 2.7.7.9). Catalysed by UTP--glucose-1-phosphate uridylyltransferase: E0H22_05675.
* D-Glucose 1-phosphate <=> alpha-D-Glucose 6-phosphate (R00959, EC 5.4.2.2). Catalysed by phosphoglucomutase: E0H22_19605; phosphomannomutase / phosphoglucomutase: E0H22_23015.
